MapMan bin: Cell wall organisation > cell wall proteins > expansin activities > alpha-class expansin
Species: Lonicera japonica
Database: MapMan bin assignment (PLAZA 5.0)
Identifier: 21.4.2.1
Parent bin: Cell wall organisation > cell wall proteins > expansin activities

Genes assigned to this bin (25):
Lj2A202T58, Lj4C111T17, Lj2A1063G79, Lj5C110T5, Lj2A1101T53, Lj5C679T10, Lj5A170T105, Lj3P1031T20, Lj8A55T85, Lj6A786T65, Lj3P1035T39, Lj4A800G37, Lj1C939T7, Lj4C18G8, Lj1A1138G47, Lj2P117T22, Lj2C94T1, Lj1A151T35, Lj1A966T38, Lj4C252T9, Lj9A465T67, Lj1A845T43, Lj2A60T52, Lj3A967T72, Lju41C10T6
